Cell cycle organisation > DNA replication > preinitiation > origin recognition complex > component ORC2
Beta vulgaris, MapMan bin assignment (PLAZA 5.0)

Identifier: 13.2.1.1.2
Parent bin: Cell cycle organisation > DNA replication > preinitiation > origin recognition complex

Genes assigned to this bin (1):
- EL10Ac3g06655
